One subsystem of EMBL GEMs Psychroserpens mesophilus JCM 13413, a genome-scale metabolic model of Psychroserpens mesophilus JCM 13413: 8 reactions and 3 genes.
The model file names no subsystems; reactions are grouped by the subsystem or pathway that their identifiers have in BiGG, VMH, KEGG or MetaCyc, so a group may be only a fragment of its pathway.

- NAD+ + 3-Hydroxypimelyl-CoA <-> H+ + NADH + 3-Oxopimeloyl-CoA in the cytosol. 3-hydroxypimeloyl-CoA dehydrogenase (EC 1.1.1.35), encoded by WP_040253755.1.
- CoA + 3-Oxopimeloyl-CoA <-> Acetyl-CoA + 5 H+ + Glutaryl-CoA in the cytosol. Oxopimelylcoa:glutarylcoa acyltransferase (EC 2.3.1.16), encoded by WP_040248264.1.
- 3-Hydroxypimelyl-CoA -> 4 H+ + 2 H2O + 6-oxocyclohex-1-ene-1-carboxyl-CoA in the cytosol. 6-oxo-cyclohex-1-ene-carbonyl-CoA hydrolase (EC 3.7.1.21), no gene assigned.
- NAD+ + 6-Hydroxycyclohex-1-ene-1-carboxyl-CoA <-> 5 H+ + NADH + 6-oxocyclohex-1-ene-1-carboxyl-CoA in the cytosol. 6-hydroxycyclohex-1-ene-1-carbonyl CoA dehydrogenase (EC 1.1.1.368), no gene assigned.
- 4 H+ + Succinyl-CoA + Benzoate <-> Succinate + Benzoyl-CoA in the cytosol. Succinyl:benzoate CoA transferase, encoded by WP_040247791.1.
- 6 H+ [periplasm] + Benzoyl-CoA [cytosol] + Ferredoxin (reduced form 4:2) [cytosol] <-> 4 H+ [cytosol] + Cyclohexa-1,5-dienecarbonyl-CoA [cytosol] + Ferredoxin (oxidized form 4:2) [cytosol]. BenzoylCoA reductase (Ech associated, periplasm) 6 protons, no gene assigned.
- H2O + Cyclohexa-1,5-dienecarbonyl-CoA <-> 6-Hydroxycyclohex-1-ene-1-carboxyl-CoA in the cytosol. Cyclohexa-1,5-dienecarbonyl-CoA hydro-lyase (EC 4.2.1.100), no gene assigned.
- 4-Hydroxybenzoate + Succinyl-CoA <-> Succinate + 4 hydroxybenoyl CoA in the cytosol. Succinyl:4-hydroxybenzoate CoA transferase, encoded by WP_040247791.1.

Genes: WP_040253755.1, WP_040248264.1, WP_040247791.1

Subsystem: Aromatic Compound degradation